DTTP biosynthesis in Chinchilla lanigera

Class: Pyrimidine metabolism. Proteins placed by automatic annotation (unreviewed entries).

Member: thymidylate synthase (EC 2.1.1.45). Genes: TYMS (A0A8C2VLX9)
  dUMP + (6R)-5,10-methylene-5,6,7,8-tetrahydrofolate = 7,8-dihydrofolate + dTMP [RHEA:12104]
